# DNA damage response > homologous recombination repair (HR) > Smc5-Smc6 complex > NSE2-SMC5-SMC6 subcomplex > component SMC6

Organism: Avicennia marina
Source: MapMan bin assignment (PLAZA 5.0)

Genes assigned to this bin (1):
- MSTRG.8830

Identifier: 14.3.6.1.2
Parent bin: DNA damage response > homologous recombination repair (HR) > Smc5-Smc6 complex > NSE2-SMC5-SMC6 subcomplex
